Organism: Streptomyces cellostaticus. Proteins placed by automatic annotation (unreviewed entries).

Sub-pathway: sulfite from sulfate
Step 2 of 3: adenylyl-sulfate kinase (EC 2.7.1.25). Genes: cysC (AQI88_14060, A0A101NMW3)
  adenosine 5'-phosphosulfate + ATP = 3'-phosphoadenylyl sulfate + ADP + H(+) [RHEA:24152]

Pathway: hydrogen sulfide biosynthesis (sulfur metabolism) in Streptomyces cellostaticus.
